A KEGG organism pathway
Organism: Parasynechococcus marenigrum (Prokaryotes > Bacteria > Cyanobacteriota > Parasynechococcus)
Derived from the reference map by orthology, which does not show that the pathway is active here.

## Reactions
  Succinate + Quinone => Fumarate + Hydroquinone. Quinone + Succinate <=> Hydroquinone + Fumarate (R02164, EC 1.3.5.1). Catalysed by succinate dehydrogenase flavoprotein subunit: sdhA (SYNW0591); succinate dehydrogenase iron-sulfur subunit: SYNW0590; succinate dehydrogenase cytochrome b subunit: SYNW0592.
  Ubiquinone + NADH + H+ => Ubiquinol + NAD+. Ubiquinone + NADH + H+ + 4 H+ <=> Ubiquinol + NAD+ + 4 H+ (R11945, EC 7.1.1.2). Catalysed by NAD(P)H-quinone oxidoreductase subunit 1: ndhA (SYNW2274); NAD(P)H-quinone oxidoreductase subunit 2: ndhB (SYNW1873); NAD(P)H-quinone oxidoreductase subunit 3: ndhC (SYNW0207); NAD(P)H-quinone oxidoreductase subunit 4: ndhD3 (SYNW1482), ndhD1 (SYNW2263), ndhD2 (SYNW1710); NAD(P)H-quinone oxidoreductase subunit 4L: ndhE (SYNW2271); NAD(P)H-quinone oxidoreductase subunit 5: ndhF2 (SYNW2262), ndhF1 (SYNW1711); NAD(P)H-quinone oxidoreductase subunit 6: ndhG (SYNW2272); NAD(P)H-quinone oxidoreductase subunit H: ndhH (SYNW2299); NAD(P)H-quinone oxidoreductase subunit I: ndhI (SYNW2273); NAD(P)H-quinone oxidoreductase subunit J: ndhJ (SYNW0209); NAD(P)H-quinone oxidoreductase subunit K: ndhK (SYNW0208); NAD(P)H-quinone oxidoreductase subunit L: SYNW1521; NAD(P)H-quinone oxidoreductase subunit M: SYNW2258; NAD(P)H-quinone oxidoreductase subunit N: SYNW2066.

## Other genes on the map
  ndh (SYNW0297): putative type 2 NADH dehydrogenase (Ndh, Ndh2B or NdbA) [K03885; EC 1.6.5.9]
  ctaB (SYNW1859): putative protoheme IX farnesyltransferase [K02257; EC 2.5.1.141]
  coxC (SYNW1530): possible cytochrome c oxidase subunit III [K02276; EC 7.1.1.9]
  coxC (SYNW1863): possible cytochrome c oxidase subunit III [K02276; EC 7.1.1.9]
  coxA (SYNW1529): cytochrome c oxidase subunit I [K02274; EC 7.1.1.9]
  coxA (SYNW1862): cytochrome c oxidase subunit I [K02274; EC 7.1.1.9]
  coxB (SYNW1528): possible cytochrome c oxidase subunit II [K02275; EC 7.1.1.9]
  coxB (SYNW1861): possible cytochrome c oxidase subunit II [K02275; EC 7.1.1.9]
  SYNW1860: conserved hypothetical protein [K02259; EC 1.17.99.9]
  atpA (SYNW0494): ATP synthase subunit alpha [K02111; EC 7.1.2.2, 7.2.2.1]
  atpB (SYNW0512): ATP synthase beta subunit [K02112; EC 7.1.2.2, 7.2.2.1]
  atpC (SYNW0495): ATP synthase subunit gamma [K02115]
  atpD (SYNW0493): putative ATP synthase delta chain [K02113]
  atpE (SYNW0511): putative ATP synthase epsilon subunit [K02114]
  atpI (SYNW0489): ATP synthase subunit A [K02108]
  atpG (SYNW0491): putative ATP synthase subunit B' [K02109]
  atpF (SYNW0492): putative ATP synthase B chain [K02109]
  atpH (SYNW0490): ATP synthase subunit c [K02110]
  SYNW1788: putative inorganic pyrophosphatase [K01507; EC 3.6.1.1]
  ppa (SYNW1769): inorganic pyrophosphatase [K01507; EC 3.6.1.1]
  ppk (SYNW2495): putative polyphosphate kinase [K00937; EC 2.7.4.1]
  SYNW0806: conserved hypothetical protein [K22468; EC 2.7.4.34]

Name of this pathway: Oxidative phosphorylation - Parasynechococcus marenigrum
KEGG pathway syw00190
Class: Metabolism > Energy metabolism

## Modules complete in this genome
  NAD(P)H:quinone oxidoreductase, chloroplasts and cyanobacteria (M00145)
  Cytochrome c oxidase, prokaryotes (M00155)
  F-type ATPase, prokaryotes and chloroplasts (M00157)
